Pathway: Cysteine and methionine metabolism - Leuconostoc gelidum JB7
KEGG pathway lge00270
Organism: Leuconostoc gelidum JB7 (Prokaryotes > Bacteria > Bacilli > Leuconostoc)
Genes are placed on KEGG's reference pathway by orthology. The organism may not use every step.
Class: Metabolism > Amino acid metabolism

Cysteine biosynthesis, serine => cysteine (module M00021, complete in this genome):
1. L-Serine <=> O-Acetyl-L-serine. L-Serine + Acetyl-CoA <=> O-Acetyl-L-serine + CoA (R00586, EC 2.3.1.30). Catalysed by serine O-acetyltransferase: C269_00690.
2. O-Acetyl-L-serine + Hydrogen sulfide => L-Cysteine. O-Acetyl-L-serine + Hydrogen sulfide <=> L-Cysteine + Acetate (R00897, EC 2.5.1.47). Catalysed by cysteine synthase: C269_00680.

Methionine biosynthesis, aspartate => homoserine => methionine (module M00017, partly present):
1. L-Aspartate => 4-Phospho-L-aspartate. ATP + L-Aspartate <=> ADP + 4-Phospho-L-aspartate (R00480, EC 2.7.2.4). Catalysed by aspartate kinase: C269_05430.
2. 4-Phospho-L-aspartate => L-Aspartate 4-semialdehyde. L-Aspartate 4-semialdehyde + Orthophosphate + NADP+ <=> 4-Phospho-L-aspartate + NADPH + H+ (R02291, EC 1.2.1.11). Catalysed by aspartate-semialdehyde dehydrogenase: C269_01045.
3. L-Aspartate 4-semialdehyde <=> L-Homoserine. L-Homoserine + NAD+ <=> L-Aspartate 4-semialdehyde + NADH + H+ (R01773, EC 1.1.1.3). Catalysed by homoserine dehydrogenase: C269_05420. Alternatively: L-Homoserine + NADP+ <=> L-Aspartate 4-semialdehyde + NADPH + H+ (R01775, EC 1.1.1.3). Catalysed by homoserine dehydrogenase: C269_05420.
4. L-Homoserine <=> O-Succinyl-L-homoserine. Succinyl-CoA + L-Homoserine <=> CoA + O-Succinyl-L-homoserine (R01777, EC 2.3.1.46). Catalysed by homoserine O-succinyltransferase/O-acetyltransferase: C269_01830.
5. O-Succinyl-L-homoserine => L-Cystathionine. O-Succinyl-L-homoserine + L-Cysteine <=> L-Cystathionine + Succinate (R03260, EC 2.5.1.48). Catalysed by cystathionine gamma-synthase: C269_01835.
6. From the product of step 3: L-Homoserine => O-Phospho-L-homoserine. ATP + L-Homoserine <=> ADP + O-Phospho-L-homoserine (R01771, EC 2.7.1.39). Catalysed by homoserine kinase: C269_05425.
7. O-Phospho-L-homoserine => L-Cystathionine. Reaction R13363. No gene is listed for this step.
8. L-Cystathionine => L-Homocysteine. L-Cystathionine + H2O <=> L-Homocysteine + Ammonia + Pyruvate (R01286, EC 4.4.1.13). Catalysed by cysteine-S-conjugate beta-lyase: C269_00685, C269_01840.
9. L-Homocysteine => L-Methionine. Reaction R00946 or R04405. No gene is listed for this step.

Cysteine biosynthesis, methionine => cysteine (module M00609, partly present):
1. L-Methionine => S-Adenosyl-L-methionine. Orthophosphate + Diphosphate + S-Adenosyl-L-methionine <=> ATP + L-Methionine + H2O (R00177, EC 2.5.1.6). Catalysed by S-adenosylmethionine synthetase: C269_02405.
2. S-Adenosyl-L-methionine => S-Adenosyl-L-homocysteine. Reaction R10404. No gene is listed for this step.
3. S-Adenosyl-L-homocysteine => S-Ribosyl-L-homocysteine. S-Adenosyl-L-homocysteine + H2O <=> S-Ribosyl-L-homocysteine + Adenine (R00194, EC 3.2.2.9). Catalysed by adenosylhomocysteine nucleosidase: C269_03715.
4. S-Ribosyl-L-homocysteine => L-Homocysteine. S-Ribosyl-L-homocysteine <=> (S)-4,5-Dihydroxypentane-2,3-dione + L-Homocysteine (R01291, EC 4.4.1.21). Catalysed by S-ribosylhomocysteine lyase: C269_01850.
5. L-Homocysteine => L-Cystathionine. Reaction R10305. No gene is listed for this step.
6. L-Cystathionine <=> L-Cysteine. Reaction R01001. No gene is listed for this step.

Further reactions:
5'-Methylthioadenosine => 5-Methylthio-D-ribose. 5'-Methylthioadenosine + H2O <=> Adenine + 5-Methylthio-D-ribose (R01401, EC 3.2.2.9). Catalysed by adenosylhomocysteine nucleosidase: C269_03715.
4-Methylthio-2-oxobutanoic acid <=> L-Methionine. L-Glutamine + 4-Methylthio-2-oxobutanoic acid <=> 2-Oxoglutaramate + L-Methionine (R12507, EC 2.6.1.117). Catalysed by L-glutamine---4-(methylsulfanyl)-2-oxobutanoate aminotransferase: C269_08960.
S-Adenosyl-L-methionine => S-Adenosyl-L-homocysteine. S-Adenosyl-L-methionine + DNA cytosine <=> S-Adenosyl-L-homocysteine + 5-Methylcytosine in DNA (R04858, EC 2.1.1.37). Catalysed by DNA (cytosine-5)-methyltransferase 1: C269_04120.
L-Homocysteine => L-Methionine. S-Methyl-L-methionine + L-Homocysteine <=> 2 L-Methionine (R11063, EC 2.1.1.10). Catalysed by homocysteine S-methyltransferase: mmuM (C269_06255).
L-Homoserine => O-Acetyl-L-homoserine. Acetyl-CoA + L-Homoserine <=> CoA + O-Acetyl-L-homoserine (R01776, EC 2.3.1.31). Catalysed by homoserine O-succinyltransferase/O-acetyltransferase: C269_01830.
O-Acetyl-L-homoserine => L-Homocysteine. O-Acetyl-L-homoserine + Thiosulfate + Thioredoxin + H+ <=> L-Homocysteine + Sulfite + Thioredoxin disulfide + Acetate (R02026). Catalysed by cystathionine gamma-synthase: C269_01835.
O-Acetyl-L-homoserine => L-Cystathionine. O-Acetyl-L-homoserine + L-Cysteine <=> L-Cystathionine + Acetate (R03217, EC 2.5.1.48). Catalysed by cystathionine gamma-synthase: C269_01835.
O-Succinyl-L-homoserine => 2-Oxobutanoate. O-Succinyl-L-homoserine + H2O <=> 2-Oxobutanoate + Succinate + Ammonia (R00999, EC 2.5.1.48). Catalysed by cystathionine gamma-synthase: C269_01835.
2-Oxobutanoate <=> (S)-2-Aminobutanoate. (S)-2-Aminobutanoate + 2-Oxoglutarate <=> 2-Oxobutanoate + L-Glutamate (R10991, EC 2.6.1.42). Catalysed by branched-chain amino acid aminotransferase: C269_04185.
(S)-2-Aminobutanoate => gamma-L-Glutamyl-L-2-aminobutyrate. ATP + L-Glutamate + (S)-2-Aminobutanoate <=> ADP + Orthophosphate + gamma-L-Glutamyl-L-2-aminobutyrate (R10993, EC 6.3.2.2). Catalysed by glutamate---cysteine ligase: C269_00630.
O-Succinyl-L-homoserine => L-Homocysteine. O-Succinyl-L-homoserine + Hydrogen sulfide <=> L-Homocysteine + Succinate (R01288, EC 2.5.1.48). Catalysed by cystathionine gamma-synthase: C269_01835.
L-Cysteine <=> Pyruvate. L-Cysteine + H2O <=> Hydrogen sulfide + Pyruvate + Ammonia (R00782, EC 4.4.1.13). Catalysed by cysteine-S-conjugate beta-lyase: C269_00685, C269_01840.
Mercaptopyruvate => 3-Mercaptolactate. 3-Mercaptolactate + NAD+ <=> Mercaptopyruvate + NADH + H+ (R03104, EC 1.1.1.27). Catalysed by L-lactate dehydrogenase: C269_08675.
L-Cystine => Thiocysteine. L-Cystine + H2O <=> Pyruvate + Ammonia + Thiocysteine (R02408, EC 4.4.1.13). Catalysed by cysteine-S-conjugate beta-lyase: C269_00685, C269_01840.
O-Phospho-L-serine <=> 3-Phosphonooxypyruvate. O-Phospho-L-serine + 2-Oxoglutarate <=> 3-Phosphonooxypyruvate + L-Glutamate (R04173, EC 2.6.1.52). Catalysed by phosphoserine aminotransferase: C269_06215.
3-Phosphonooxypyruvate <=> 3-Phospho-D-glycerate. 3-Phospho-D-glycerate + NAD+ <=> 3-Phosphonooxypyruvate + NADH + H+ (R01513, EC 1.1.1.95). Catalysed by D-3-phosphoglycerate dehydrogenase / 2-oxoglutarate reductase: C269_00305, C269_06210, C269_06815, C269_07255.
O-Phospho-L-serine => L-Cysteine. O-Phospho-L-serine + Hydrogen sulfide <=> L-Cysteine + Orthophosphate (R07274, EC 2.5.1.47). Catalysed by cysteine synthase: C269_00680.
L-Methionine S-oxide => L-Methionine. L-Methionine + Thioredoxin disulfide + H2O <=> L-Methionine S-oxide + Thioredoxin (R02025, EC 1.8.4.14). Catalysed by L-methionine (R)-S-oxide reductase: C269_06765.

Modules complete in this genome:
Cysteine biosynthesis, serine => cysteine (M00021)
